Organism: Marchantia polymorpha
Source: MpolymorphaCyc enzyme list, placed on PMN pathways by enzyme name (computationally predicted pathway/genome database)

Reaction steps:
1. L-tyrosine + 2-oxoglutarate <=> 3-(4-hydroxyphenyl)pyruvate + L-glutamate (EC 2.6.1.1, 2.6.1.57, 2.6.1.5, 2.6.1.27)
   enzyme: tyrosine aminotransferase, encoded by Mapoly0192s0009
2. 3-(4-hydroxyphenyl)pyruvate + dioxygen => CO2 + homogentisate (EC 1.13.11.27)
   enzyme: 4-hydroxyphenylpyruvate dioxygenase, encoded by Mapoly0126s0038
3. dioxygen + homogentisate => H+ + 4-maleyl-acetoacetate (EC 1.13.11.5)
   enzyme: homogentisate oxygenase, encoded by Mapoly0078s0002, Mapoly0432s0001
4. 4-maleyl-acetoacetate => 4-fumaryl-acetoacetate (EC 5.2.1.2)
   no enzyme is linked to this step in the database
5. 4-fumaryl-acetoacetate + H2O => fumarate + acetoacetate + H+ (EC 3.7.1.2)
   enzyme: fumarylacetoacetate hydrolase, encoded by Mapoly0022s0035

Genes (5): Mapoly0192s0009, Mapoly0126s0038, Mapoly0078s0002, Mapoly0432s0001, Mapoly0022s0035

Pathway name: L-tyrosine degradation I

Identifier: TYRFUMCAT-PWY
Synonyms: tyrosine fumarate catabolism
Pathway class: L-tyrosine Degradation
Evidence in the reference record: computational

Summary (from the reference record of this pathway):
This pathway of L-tyrosine degradation has been characterized in mammals, some bacteria, and the fungi Aspergillus nidulans and Aspergillus fumigatus [PMID 9734339, 7568087, 15262943, 19028908] and reviewed in [PMID 15581571] and [PMID 11567547]. L-Phenylalanine degradation shares this pathway after its initial hydroxylation to L-tyrosine (see MetaCyc pathway L-phenylalanine degradation I (aerobic)). Aspergillus nidulans also degrades phenylacetate via 2-hydroxyphenylacetate to homogentisate using this pathway [PMID 7673153]. The pathway ends in intermediates of central metabolism, as indicated by the pathway links. Deficiencies of enzymes in this pathway have been associated with several human genetic disorders (as indicated in the comments for the individual enzymes in this pathway). Homogentisate is a central intermediate. In addition to being further catabolized, it can also be a biosynthetic precursor for melanins (in [PMID 8071207]), and is used by higher plants in the biosynthesis of plastoquinone and tocopherols (in [PMID 15157070] and reviewed in [PMID 15581571]) (see MetaCyc pathways plastoquinol-9 biosynthesis I and vitamin E biosynthesis (tocopherols)).

This pathway does not occur in Escherichia coli and Salmonella, which cannot utilize L-tyrosine as a carbon and energy source (McFall, E. and Newman E. G. in [Neidhardt87]). The pathway is also lacking in the yeast Saccharomyces cerevisiae which uses a limited number of carbon sources for growth, but can use most amino acids as sole nitrogen source (in [PMID 15933030]) (see MetaCyc pathways L-phenylalanine degradation II (anaerobic) and L-phenylalanine degradation III).

A variation of this pathway has been reported in some Gram positive bacteria that can degrade L-tyrosine via 2,5-dihydroxyphenylacetate (homoprotocatechuate), rather than homogentisate, to pyruvate and succinate [PMID 931949, 20216]. Another variation has been shown in the gram positive bacterium Nocardia sp. 239 which can degrade L-tyrosine to homogentisate via p-hydroxyphenylpyruvate, p-hydroxyphenylacetaldehyde, and p-hydroxyphenylacetate. D- and L-phenylalanine were similarly degraded by this organism via the corresponding non-hydroxylated compounds [deBoer88a]. There is also evidence that the yeast Yarrowia lipolytica can degrade tyrosine to homogentisate through these intermediates [PMID 11472920]. Among the archaea, however, there is little information regarding aromatic amino acid degradation, even in the well studied hyperthermophile Pyrococcus furiosus (in [PMID 15803651]), although a preliminary pathway has been proposed [PMID 8206994].
